5-phospho-alpha-D-ribose 1-diphosphate biosynthesis in Asticcacaulis taihuensis

Class: Metabolic intermediate biosynthesis. Proteins placed by automatic annotation (unreviewed entries).

Sub-pathway: 5-phospho-alpha-D-ribose 1-diphosphate from D-ribose 5-phosphate (route I)
Step 1 of 1: ribose-phosphate diphosphokinase (EC 2.7.6.1). Genes: prs (SAMN02927928_0956, A0A1G4Q6E3)
  D-ribose 5-phosphate + ATP = 5-phospho-alpha-D-ribose 1-diphosphate + AMP + H(+) [RHEA:15609]
